# Solute transport > carrier-mediated transport > MPC pyruvate carrier complex > component MPC2

Organism: Sequoiadendron giganteum
Source: MapMan bin assignment (PLAZA 5.0)

Genes assigned to this bin (2):
- SEGI_33481
- SEGI_05931

Identifier: 24.2.22.2
Parent bin: Solute transport > carrier-mediated transport > MPC pyruvate carrier complex
